L-leucine biosynthesis in Parageobacillus galactosidasius

Class: Amino-acid biosynthesis. Proteins placed by automatic annotation (unreviewed entries).

Sub-pathway: L-leucine from 3-methyl-2-oxobutanoate
Step 1 of 4: 2-isopropylmalate synthase (EC 2.3.3.13). Genes: leuA (B9L23_15565, A0A226QKU4)
  3-methyl-2-oxobutanoate + acetyl-CoA + H2O = (2S)-2-isopropylmalate + CoA + H(+) [RHEA:21524]
Step 2 of 4: 3-isopropylmalate dehydratase (EC 4.2.1.33). Genes: leuD (B9L23_15550, A0A226QJ46), leuC (B9L23_15555, A0A226QMD1)
  (2R,3S)-3-isopropylmalate = (2S)-2-isopropylmalate [RHEA:32287]
Step 3 of 4: 3-isopropylmalate dehydrogenase (EC 1.1.1.85). Genes: leuB (B9L23_15560, A0A226QJ45)
  (2R,3S)-3-isopropylmalate + NAD(+) = 4-methyl-2-oxopentanoate + CO2 + NADH [RHEA:32271]
Step 4 of 4: branched-chain-amino-acid transaminase (EC 2.6.1.42). Genes: ilvE (B9L23_15590, A0A226QLP4)
  L-isoleucine + 2-oxoglutarate = (S)-3-methyl-2-oxopentanoate + L-glutamate [RHEA:24801]
  L-leucine + 2-oxoglutarate = 4-methyl-2-oxopentanoate + L-glutamate [RHEA:18321]
  L-valine + 2-oxoglutarate = 3-methyl-2-oxobutanoate + L-glutamate [RHEA:24813]
